Taurine and hypotaurine metabolism - Xanthomonas medicagonis
KEGG pathway xmd00430
Organism: Xanthomonas medicagonis (Prokaryotes > Bacteria > other Gammaproteobacteria > Xanthomonas)
Genes are placed on KEGG's reference pathway by orthology. The organism may not use every step.
Only part of this genome's gene assignments is listed here.
Class: Metabolism > Metabolism of other amino acids

Reactions:
  L-Glutamate => 2-Oxoglutarate. L-Glutamate + NAD+ + H2O <=> 2-Oxoglutarate + Ammonia + NADH + H+ (R00243, EC 1.4.1.2). Catalysed by glutamate dehydrogenase: AB3X07_09575.
  Taurine => 5-L-Glutamyl-taurine. (5-L-Glutamyl)-peptide + Taurine <=> Peptide + 5-L-Glutamyl-taurine (R01687, EC 2.3.2.2). Catalysed by gamma-glutamyltranspeptidase / glutathione hydrolase: ggt (AB3X07_04910), ggt (AB3X07_13710).
  L-Alanine <=> Pyruvate. L-Alanine + NAD+ + H2O <=> Pyruvate + Ammonia + NADH + H+ (R00396, EC 1.4.1.1). Catalysed by alanine dehydrogenase: ald (AB3X07_09020).
